L-phenylalanine biosynthesis in Acetobacter pomorum

Class: Amino-acid biosynthesis. Proteins placed by automatic annotation (unreviewed entries).

Sub-pathway: phenylpyruvate from prephenate
Step 1 of 1: prephenate dehydratase (EC 4.2.1.51). Genes: CSR02_11800 (A0A2G4RAQ5)
  prephenate + H(+) = 3-phenylpyruvate + CO2 + H2O [RHEA:21648]
